A KEGG organism pathway
Organism: Microbacterium sediminis (Prokaryotes > Bacteria > Actinomycetota > Microbacterium)
Projected from a reference pathway through KEGG orthologs, so not all of it need apply to this organism.

Reaction sequence 1 (genes listed for only part of it)
1. p-Xylene => 4-Methylbenzyl alcohol. Reaction R05288. No gene is listed for this step.
2. 4-Methylbenzyl alcohol => p-Tolualdehyde. 4-Methylbenzyl alcohol + NAD+ <=> p-Tolualdehyde + NADH + H+ (R05282, EC 1.1.1.90). Catalysed by aryl-alcohol dehydrogenase: E3O41_00655, E3O41_03695, E3O41_05895.
3. p-Tolualdehyde => Toluate. p-Tolualdehyde + NADP+ + H2O <=> Toluate + NADPH + H+ (R05289, EC 1.2.1.28). Catalysed by benzaldehyde dehydrogenase (NAD): E3O41_12900.
4. New starting compound: o-Xylene => 2-Methylbenzyl alcohol. Reaction R05442. No gene is listed for this step.
5. 2-Methylbenzyl alcohol => 2-Methylbenzaldehyde. 2-Methylbenzyl alcohol + NAD+ <=> 2-Methylbenzaldehyde + NADH + H+ (R05348, EC 1.1.1.90). Catalysed by aryl-alcohol dehydrogenase: E3O41_00655, E3O41_03695, E3O41_05895.
6. 2-Methylbenzaldehyde => o-Toluate. 2-Methylbenzaldehyde + NADP+ + H2O <=> o-Toluate + NADPH + H+ (R05663, EC 1.2.1.28). Catalysed by benzaldehyde dehydrogenase (NAD): E3O41_12900.
7. New starting compound: m-Xylene => 3-Methylbenzyl alcohol. Reaction R05443. No gene is listed for this step.
8. 3-Methylbenzyl alcohol => 3-Methylbenzaldehyde. 3-Methylbenzyl alcohol + NAD+ <=> 3-Methylbenzaldehyde + NADH + H+ (R05347, EC 1.1.1.90). Catalysed by aryl-alcohol dehydrogenase: E3O41_00655, E3O41_03695, E3O41_05895.
9. 3-Methylbenzaldehyde => m-Methylbenzoate. 3-Methylbenzaldehyde + NADP+ + H2O <=> m-Methylbenzoate + NADPH + H+ (R05664, EC 1.2.1.28). Catalysed by benzaldehyde dehydrogenase (NAD): E3O41_12900.

This pathway is Xylene degradation - Microbacterium sediminis.
KEGG pathway msed00622
Class: Metabolism > Xenobiotics biodegradation and metabolism
